Chorismate biosynthesis in Trichoderma gamsii

Class: Metabolic intermediate biosynthesis. Proteins placed by automatic annotation (unreviewed entries).

Sub-pathway: chorismate from D-erythrose 4-phosphate and phosphoenolpyruvate
Step 1 of 7: 3-deoxy-7-phosphoheptulonate synthase (EC 2.5.1.54). Genes: TGAM01_v200402 (A0A2K0SWG5)
  D-erythrose 4-phosphate + phosphoenolpyruvate + H2O = 7-phospho-2-dehydro-3-deoxy-D-arabino-heptonate + phosphate [RHEA:14717]
Step 6 of 7: 3-phosphoshikimate 1-carboxyvinyltransferase (EC 2.5.1.19); 3-dehydroquinate synthase (EC 4.2.3.4); 3-dehydroquinate dehydratase (EC 4.2.1.10); shikimate dehydrogenase (NADP(+)) (EC 1.1.1.25); shikimate kinase (EC 2.7.1.71). Genes: TGAM01_v205813 (A0A2P4ZMI5)
  3-phosphoshikimate + phosphoenolpyruvate = 5-O-(1-carboxyvinyl)-3-phosphoshikimate + phosphate [RHEA:21256]
  7-phospho-2-dehydro-3-deoxy-D-arabino-heptonate = 3-dehydroquinate + phosphate [RHEA:21968]
  3-dehydroquinate = 3-dehydroshikimate + H2O [RHEA:21096]
  shikimate + NADP(+) = 3-dehydroshikimate + NADPH + H(+) [RHEA:17737]
  shikimate + ATP = 3-phosphoshikimate + ADP + H(+) [RHEA:13121]

Not placed at a step:
Other members. Genes: TGAM01_v208684 (A0A0W7VM18)
